Phenylacetate degradation in Falsibacillus albus

Class: Aromatic compound metabolism. Proteins placed by automatic annotation (unreviewed entries).

Member: phenylacetate--CoA ligase (EC 6.2.1.30). Genes: D9X91_04525 (A0A3L7K584)
  2-phenylacetate + ATP + CoA = phenylacetyl-CoA + AMP + diphosphate [RHEA:20956]
